Isopentenyl diphosphate biosynthesis via mevalonate pathway in [Emmonsia] crescens

Class: Isoprenoid biosynthesis. Proteins placed by automatic annotation (unreviewed entries).

Sub-pathway: isopentenyl diphosphate from (R)-mevalonate
Step 1 of 3: mevalonate kinase (EC 2.7.1.36). Genes: GX50_06679 (A0A2B7Z9D1)
  (R)-mevalonate + ATP = (R)-5-phosphomevalonate + ADP + H(+) [RHEA:17065]
Step 2 of 3: phosphomevalonate kinase (EC 2.7.4.2). Genes: GX50_08548 (A0A2B7Z547)
  (R)-5-phosphomevalonate + ATP = (R)-5-diphosphomevalonate + ADP [RHEA:16341]
Step 3 of 3: diphosphomevalonate decarboxylase (EC 4.1.1.33). Genes: GX50_00833 (A0A2B7ZT01)
  (R)-5-diphosphomevalonate + ATP = isopentenyl diphosphate + ADP + CO2 + phosphate [RHEA:23732]
